Organism: Actinidia chinensis
Source: MapMan bin assignment (PLAZA 5.0)

Genes assigned to this bin (1):
- Actinidia14785

MapMan bin: Protein modification > glycosylation > N-linked glycosylation > DPMS dolichol-phosphate-mannose synthase complex > membrane-anchor component DPMS2
Identifier: 18.1.1.2.2
Parent bin: Protein modification > glycosylation > N-linked glycosylation > DPMS dolichol-phosphate-mannose synthase complex
